# Coenzyme metabolism > NAD/NADP biosynthesis > de-novo pathway > aspartate oxidase

Organism: Zea mays
Source: MapMan bin assignment (PLAZA 5.0)

Genes assigned to this bin (1):
- LOC100279867 (L-aspartate oxidase chloroplastic)

Identifier: 7.9.1.1
Parent bin: Coenzyme metabolism > NAD/NADP biosynthesis > de-novo pathway
